# Chromatin organisation > organelle machinery > plastid nucleoid-associated activities > regulatory protein (TCP34)

Organism: Triticum turgidum
Source: MapMan bin assignment (PLAZA 5.0)

Genes assigned to this bin (2):
- TRITD5Av1G197510
- TRITD5Bv1G190680

Identifier: 12.6.2.2
Parent bin: Chromatin organisation > organelle machinery > plastid nucleoid-associated activities
